Secondary metabolism > terpenoids > mevalonate pathway > isopentenyl diphosphate isomerase
Zostera marina, MapMan bin assignment (PLAZA 5.0)

Identifier: 9.1.1.7
Parent bin: Secondary metabolism > terpenoids > mevalonate pathway

Genes assigned to this bin (2):
- Zosma02g03480
- Zosma04g02630
